Isopentenyl diphosphate biosynthesis via DXP pathway in Xenorhabdus stockiae

Class: Isoprenoid biosynthesis. Proteins placed by automatic annotation (unreviewed entries).

Sub-pathway: isopentenyl diphosphate from 1-deoxy-D-xylulose 5-phosphate
Step 1 of 6: 1-deoxy-D-xylulose-5-phosphate reductoisomerase (EC 1.1.1.267). Genes: dxr (Xsto_01160, A0A2D0KTL0)
  2-C-methyl-D-erythritol 4-phosphate + NADP(+) = 1-deoxy-D-xylulose 5-phosphate + NADPH + H(+) [RHEA:13717]
Step 2 of 6: 2-C-methyl-D-erythritol 4-phosphate cytidylyltransferase (EC 2.7.7.60). Genes: ispD (Xsto_00271, A0A2D0KVG0)
  2-C-methyl-D-erythritol 4-phosphate + CTP + H(+) = 4-CDP-2-C-methyl-D-erythritol + diphosphate [RHEA:13429]
Step 3 of 6: 4-(cytidine 5'-diphospho)-2-C-methyl-D-erythritol kinase (EC 2.7.1.148). Genes: ispE (Xsto_01712, A0A2D0KRC8)
  4-CDP-2-C-methyl-D-erythritol + ATP = 4-CDP-2-C-methyl-D-erythritol 2-phosphate + ADP + H(+) [RHEA:18437]
Step 4 of 6: 2-C-methyl-D-erythritol 2,4-cyclodiphosphate synthase (EC 4.6.1.12). Genes: ispF (Xsto_00272, A0A2D0KVE2)
  4-CDP-2-C-methyl-D-erythritol 2-phosphate = 2-C-methyl-D-erythritol 2,4-cyclic diphosphate + CMP [RHEA:23864]
Step 5 of 6: (E)-4-hydroxy-3-methylbut-2-enyl-diphosphate synthase (flavodoxin) (EC 1.17.7.3). Genes: ispG (Xsto_02877, A0A2D0KMH0)
  (2E)-4-hydroxy-3-methylbut-2-enyl diphosphate + oxidized [flavodoxin] + H2O + 2 H(+) = 2-C-methyl-D-erythritol 2,4-cyclic diphosphate + reduced [flavodoxin] [RHEA:43604]
Step 6 of 6: 4-hydroxy-3-methylbut-2-enyl diphosphate reductase (EC 1.17.7.4). Genes: ispH (Xsto_01188, A0A2D0KSA9)
  isopentenyl diphosphate + 2 oxidized [2Fe-2S]-[ferredoxin] + H2O = (2E)-4-hydroxy-3-methylbut-2-enyl diphosphate + 2 reduced [2Fe-2S]-[ferredoxin] + 2 H(+) [RHEA:24488]
  dimethylallyl diphosphate + 2 oxidized [2Fe-2S]-[ferredoxin] + H2O = (2E)-4-hydroxy-3-methylbut-2-enyl diphosphate + 2 reduced [2Fe-2S]-[ferredoxin] + 2 H(+) [RHEA:24825]
